One subsystem of EMBL GEMs Desulfitobacterium dichloroeliminans LMG P 21439, a genome-scale metabolic model of Desulfitobacterium dichloroeliminans LMG P 21439: 4 reactions and 3 genes.
The model file names no subsystems; reactions are grouped by the subsystem or pathway that their identifiers have in BiGG, VMH, KEGG or MetaCyc, so a group may be only a fragment of its pathway.

reaction | equation | compartment | EC | gene rule | PMID
3-hydroxyacyl-CoA dehydratase (3-hydroxyisobutyryl-CoA) (mitochondria) | H2O + 2-Methylprop-2-enoyl-CoA -> (S)-3-Hydroxyisobutyryl-CoA | cytosol | 4.2.1.17 | - | -
2 Methylprop 2 enoyl CoA  2 Methylbut 2 enoyl CoA | H2O + Trans-2-Methylbut-2-enoyl-CoA <-> (S)-3-Hydroxy-2-methylbutyryl-CoA | cytosol | 4.2.1.17 | - | -
3 hydroxyacyl CoA dehydrogenase  2 Methylacetoacetyl CoA | NAD+ + (S)-3-Hydroxy-2-methylbutyryl-CoA <-> H+ + NADH + 2-Methyl-3-acetoacetyl-CoA | cytosol | 1.1.1.35 | WP_015263617.1 | -
2-Methylacetyl-CoA thiolase | CoA + 2-Methyl-3-acetoacetyl-CoA -> Acetyl-CoA + Propanoyl-CoA | cytosol | 2.3.1.9 | WP_015263087.1 or WP_015263616.1 | -

Subsystem: Valine, leucine and isoleucine degradation